Lipoprotein biosynthesis (diacylglyceryl transfer) in Vibrio thalassae

Class: Protein modification. Proteins placed by automatic annotation (unreviewed entries).

Member: phosphatidylglycerol--prolipoprotein diacylglyceryl transferase (EC 2.5.1.145). Genes: lgt (VTH8203_00183, A0A240E8X1)
  L-cysteinyl-[prolipoprotein] + a 1,2-diacyl-sn-glycero-3-phospho-(1'-sn-glycerol) = an S-1,2-diacyl-sn-glyceryl-L-cysteinyl-[prolipoprotein] + sn-glycerol 1-phosphate + H(+) [RHEA:56712]
